Organism: Cupriavidus taiwanensis LMG 19424. Proteins placed by automatic annotation (unreviewed entries).

Sub-pathway: L-valine from pyruvate
Step 1 of 4: acetolactate synthase (EC 2.2.1.6). Genes: ilvI1 (RALTA_A1019, B3R3V2), ilvH (RALTA_A1020, B3R3V3)
  2 pyruvate + H(+) = (2S)-2-acetolactate + CO2 [RHEA:25249]
Step 3 of 4: dihydroxy-acid dehydratase (EC 4.2.1.9). Genes: ilvD (RALTA_B0295, B2AI94)
  (2R)-2,3-dihydroxy-3-methylbutanoate = 3-methyl-2-oxobutanoate + H2O [RHEA:24809]
  (2R,3R)-2,3-dihydroxy-3-methylpentanoate = (S)-3-methyl-2-oxopentanoate + H2O [RHEA:27694]
Step 3 of 4: dihydroxy-acid dehydratase (EC 4.2.1.9). Genes: ilvD (RALTA_A2461, B3R660)
  (2R,3R)-2,3-dihydroxy-3-methylpentanoate = (S)-3-methyl-2-oxopentanoate + H2O [RHEA:27694]
  (2R)-2,3-dihydroxy-3-methylbutanoate = 3-methyl-2-oxobutanoate + H2O [RHEA:24809]
Step 4 of 4: branched-chain-amino-acid transaminase (EC 2.6.1.42). Genes: RALTA_A1402 (B3R4X3)
  L-isoleucine + 2-oxoglutarate = (S)-3-methyl-2-oxopentanoate + L-glutamate [RHEA:24801]
  L-valine + 2-oxoglutarate = 3-methyl-2-oxobutanoate + L-glutamate [RHEA:24813]
  L-leucine + 2-oxoglutarate = 4-methyl-2-oxopentanoate + L-glutamate [RHEA:18321]
Step 4 of 4: branched-chain-amino-acid transaminase (EC 2.6.1.42). Genes: ilvE (RALTA_A0516, B2AHD4)
  L-valine + 2-oxoglutarate = 3-methyl-2-oxobutanoate + L-glutamate [RHEA:24813]
  L-isoleucine + 2-oxoglutarate = (S)-3-methyl-2-oxopentanoate + L-glutamate [RHEA:24801]
  L-leucine + 2-oxoglutarate = 4-methyl-2-oxopentanoate + L-glutamate [RHEA:18321]

Pathway: L-valine biosynthesis (amino-acid biosynthesis) in Cupriavidus taiwanensis LMG 19424.
